One subsystem of EMBL GEMs Sphaerotilus natans subsp natans DSM 6575, a genome-scale metabolic model of Sphaerotilus natans subsp natans DSM 6575: 11 reactions and 6 genes.
The model file names no subsystems; reactions are grouped by the subsystem or pathway that their identifiers have in BiGG, VMH, KEGG or MetaCyc, so a group may be only a fragment of its pathway.

- ATP + CoA + Trans 4 Hydroxycinnamate -> AMP + Diphosphate + P coumaroyl CoA C30H38N7O18P3S1 in the cytosol. 4-Coumarate:Coa Ligase (AMP-Forming) (EC 6.2.1.12), encoded by WP_037479302.1.
- H2O + P coumaroyl CoA C30H38N7O18P3S1 -> Acetyl-CoA + 4-Hydroxybenzaldehyde in the cytosol. Enoyl CoA hydratasealdolase, no gene assigned.
- 4-Hydroxybenzoate + H+ + NADPH + O2 -> H2O + NADP+ + 3,4-Dihydroxybenzoate in the cytosol. 4 hydroxybenzoate NADPHoxygen oxidoreductase  3 hydroxylating (EC 1.14.13.33), encoded by WP_037481579.1.
- ATP + CoA + 3,4-Dihydroxy-trans-cinnamate -> AMP + Diphosphate + Caffeoyl-CoA in the cytosol. Feruloyl coenzyme A synthetase  AMP forming (EC 6.2.1.12), encoded by WP_037479302.1.
- H2O + Caffeoyl-CoA -> Acetyl-CoA + 3,4-dihydroxybenzaldehyde in the cytosol. Enoyl CoA hydratasealdolase, no gene assigned.
- H2O + NAD+ + 3,4-dihydroxybenzaldehyde -> 2 H+ + NADH + 3,4-Dihydroxybenzoate in the cytosol. VNDH 3, encoded by WP_037482970.1.
- 3-Dehydroshikimate -> H2O + 3,4-Dihydroxybenzoate in the cytosol. Dehydroshikimate dehydratase (EC 4.2.1.118), encoded by WP_037485865.1.
- ATP + CoA + Ferulate -> AMP + Diphosphate + Feruloyl-CoA in the cytosol. Feruloyl coenzyme A synthetase  AMP forming (EC 6.2.1.34), encoded by WP_037479302.1.
- H2O + Feruloyl-CoA -> Acetyl-CoA + Vanillin in the cytosol. Enoyl coa hydratasealdolase (EC 4.1.2.41), no gene assigned.
- H2O + NAD+ + Vanillin -> 2 H+ + NADH + Vanillate in the cytosol. VanillinNAD oxidoreductase (EC 1.2.1.67), encoded by WP_037482970.1.
- H+ + NADH + O2 + Vanillate -> Formaldehyde + H2O + NAD+ + 3,4-Dihydroxybenzoate in the cytosol. Vanillateoxygen oxidoreductase  demethylating (EC 1.14.13.82), encoded by WP_037477012.1 and WP_037482295.1.

Subsystem: Aromatic Compounds Degradation, B Ketoadipate pathway